EMBL GEMs Rhodococcus jostii RHA1: Tyrosine, Tryptophan, and Phenylalanine Metabolism
Organism: Rhodococcus jostii RHA1
19 reactions and 27 genes.
The model file names no subsystems; reactions are grouped by the subsystem or pathway that their identifiers have in BiGG, VMH, KEGG or MetaCyc, so a group may be only a fragment of its pathway.

- D-Erythrose 4-phosphate + H2O + Phosphoenolpyruvate → 2-Dehydro-3-deoxy-D-arabino-heptonate 7-phosphate + Phosphate in the cytosol. 3-deoxy-D-arabino-heptulosonate 7-phosphate synthetase (EC 2.5.1.54), encoded by WP_005247669.1 or WP_011597216.1.
- 2-Dehydro-3-deoxy-D-arabino-heptonate 7-phosphate → 3-Dehydroquinate + Phosphate in the cytosol. 3-dehydroquinate synthase (EC 4.2.3.4), encoded by WP_029537754.1.
- 3-Dehydroquinate → 3-Dehydroshikimate + H2O in the cytosol. 3-dehydroquinate dehydratase, irreversible (EC 4.2.1.10), encoded by WP_005248177.1 or WP_011595719.1.
- 3-Dehydroshikimate + H+ + Nicotinamide adenine dinucleotide phosphate - reduced ⇌ Nicotinamide adenine dinucleotide phosphate + Shikimate in the cytosol. Shikimate dehydrogenase (EC 1.1.1.282), encoded by WP_009474048.1 or WP_011594529.1 or WP_011594771.1 or WP_011598857.1.
- ATP + Shikimate → ADP + H+ + Shikimate 5-phosphate in the cytosol. Shikimate kinase (EC 2.7.1.71), encoded by WP_005241678.1.
- Phosphoenolpyruvate + Shikimate 5-phosphate ⇌ 5-O-(1-Carboxyvinyl)-3-phosphoshikimate + Phosphate in the cytosol. 3-phosphoshikimate 1-carboxyvinyltransferase (EC 2.5.1.19), encoded by WP_011598270.1.
- 5-O-(1-Carboxyvinyl)-3-phosphoshikimate → Chorismate + Phosphate in the cytosol. Chorismate synthase (EC 4.2.3.5), encoded by WP_009480413.1.
- Chorismate + L-Glutamine → Anthranilate + L-Glutamate + H+ + Pyruvate in the cytosol. Anthranilate synthase (EC 4.1.3.27), encoded by WP_011597509.1 or WP_081437410.1.
- Anthranilate + 5-Phospho-alpha-D-ribose 1-diphosphate → Diphosphate + N-(5-Phospho-D-ribosyl)anthranilate in the cytosol. Anthranilate phosphoribosyltransferase (EC 2.4.2.18), encoded by WP_011594250.1.
- N-(5-Phospho-D-ribosyl)anthranilate → 1-(2-Carboxyphenylamino)-1-deoxy-D-ribulose 5-phosphate in the cytosol. Phosphoribosylanthranilate isomerase (irreversible) (EC 5.3.1.24), encoded by WP_005247511.1 or WP_011597370.1.
- 1-(2-Carboxyphenylamino)-1-deoxy-D-ribulose 5-phosphate + H+ → C'-(3-Indolyl)-glycerol 3-phosphate + CO2 + H2O in the cytosol. Indole-3-glycerol-phosphate synthase (EC 4.1.1.48), encoded by WP_005247490.1.
- C'-(3-Indolyl)-glycerol 3-phosphate + L-Serine → Glyceraldehyde 3-phosphate + H2O + L-Tryptophan in the cytosol. Tryptophan synthase (indoleglycerol phosphate) (EC 4.2.1.20), encoded by WP_005247488.1 and WP_009473666.1.
- C'-(3-Indolyl)-glycerol 3-phosphate → Glyceraldehyde 3-phosphate + Indole in the cytosol. Tryptophan synthase (indoleglycerol phosphate) (EC 4.2.1.20), encoded by WP_005247488.1 and WP_009473666.1.
- Indole + L-Serine → H2O + L-Tryptophan in the cytosol. Tryptophan synthase (indole) (EC 4.2.1.20), encoded by WP_011596907.1 or (WP_005247488.1 and WP_009473666.1).
- 2-Oxoglutarate + L-Phenylalanine ⇌ L-Glutamate + Phenylpyruvate in the cytosol. Phenylalanine transaminase (EC 2.6.1.9), encoded by WP_009475751.1 or WP_011595940.1 or WP_011596167.1 or WP_011598293.1.
- 2-Oxoglutarate + L-Tyrosine ⇌ 3-(4-Hydroxyphenyl)pyruvate + L-Glutamate in the cytosol. Tyrosine transaminase (EC 2.6.1.1, 2.6.1.5, 2.6.1.57), encoded by WP_011595940.1 or WP_011598293.1.
- Chorismate → Prephenate in the cytosol. Chorismate mutase (EC 5.4.99.5), no gene assigned.
- Nicotinamide adenine dinucleotide + Prephenate → 3-(4-Hydroxyphenyl)pyruvate + CO2 + Nicotinamide adenine dinucleotide - reduced in the cytosol. Prephenate dehydrogenase (EC 1.3.1.12), encoded by WP_011596634.1.
- H+ + Prephenate → CO2 + H2O + Phenylpyruvate in the cytosol. Prephenate dehydratase (EC 4.2.1.91), encoded by WP_050787336.1.